Receptor: atp5f1b
Organism: Danio rerio

Ligands in cell-cell communication lists:
- tor2a: listed by ConnectomeDB2025; inferred from the human pair; PMID 30552345